One subsystem of Gut microbiome atlas model msp_1083, a genome-scale metabolic model of unclassified Alistipes (metagenomic species pangenome msp_1083): 3 reactions.
The model file names no subsystems; reactions are grouped by the subsystem or pathway that their identifiers have in BiGG, VMH, KEGG or MetaCyc, so a group may be only a fragment of its pathway.

1. Retinol:NAD+ oxidoreductase, EC 1.1.1.105, 1.1.1.1
   NADH + H+ + Retinal -> NAD + Retinol  (cytosol)

2. retinol: NADP+ oxidoreductase, EC 1.1.1.-, 1.1.1.300
   NADPH + H+ + Retinal -> NADP + Retinol  (cytosol)

3. rxn11894, EC 1.1.1.-
   NADP + 9-cis-Retinol <-> NADPH + H+ + 9-cis-Retinal  (cytosol)

Subsystem: Retinol metabolism